# Glycine, serine and threonine metabolism - Vibrio sinaloensis
KEGG pathway vsi00260
Organism: Vibrio sinaloensis (Prokaryotes > Bacteria > other Gammaproteobacteria > Vibrio)
Genes are placed on KEGG's reference pathway by orthology. The organism may not use every step.
Class: Metabolism > Amino acid metabolism

Serine is derived from 3-phospho-D-glycerate, an intermediate of glycolysis, and glycine is derived from serine. Threonine is an essential amino acid, which animals cannot synthesize. In bacteria and plants, threonine is derived from aspartate.

Threonine biosynthesis, aspartate => homoserine => threonine (module M00018, complete in this genome)
1. L-Aspartate => 4-Phospho-L-aspartate. ATP + L-Aspartate <=> ADP + 4-Phospho-L-aspartate (R00480, EC 2.7.2.4). Catalysed by aspartate kinase: lysC (MTO69_01625), MTO69_01935, MTO69_08125; bifunctional aspartokinase / homoserine dehydrogenase 1: thrA (MTO69_02380); bifunctional aspartokinase / homoserine dehydrogenase 2: MTO69_12630.
2. 4-Phospho-L-aspartate => L-Aspartate 4-semialdehyde. L-Aspartate 4-semialdehyde + Orthophosphate + NADP+ <=> 4-Phospho-L-aspartate + NADPH + H+ (R02291, EC 1.2.1.11). Catalysed by aspartate-semialdehyde dehydrogenase: asd (MTO69_04255), MTO69_09325.
3. L-Aspartate 4-semialdehyde <=> L-Homoserine. L-Homoserine + NAD+ <=> L-Aspartate 4-semialdehyde + NADH + H+ (R01773, EC 1.1.1.3). Catalysed by bifunctional aspartokinase / homoserine dehydrogenase 1: thrA; bifunctional aspartokinase / homoserine dehydrogenase 2: MTO69_12630. Alternatively: L-Homoserine + NADP+ <=> L-Aspartate 4-semialdehyde + NADPH + H+ (R01775, EC 1.1.1.3). Catalysed by bifunctional aspartokinase / homoserine dehydrogenase 1: thrA; bifunctional aspartokinase / homoserine dehydrogenase 2: MTO69_12630.
4. L-Homoserine => O-Phospho-L-homoserine. ATP + L-Homoserine <=> ADP + O-Phospho-L-homoserine (R01771, EC 2.7.1.39). Catalysed by homoserine kinase: thrB (MTO69_02385).
5. O-Phospho-L-homoserine => L-Threonine. O-Phospho-L-homoserine + H2O <=> L-Threonine + Orthophosphate (R01466, EC 4.2.3.1). Catalysed by threonine synthase: thrC (MTO69_02390).

Ectoine biosynthesis, aspartate => ectoine (module M00033, complete in this genome)
1. L-Aspartate => 4-Phospho-L-aspartate. Reaction R00480 (lysC, MTO69_01935, MTO69_08125, thrA, MTO69_12630), as in step 1 of module M00018.
2. 4-Phospho-L-aspartate => L-Aspartate 4-semialdehyde. Reaction R02291 (asd, MTO69_09325), as in step 2 of module M00018.
3. L-Aspartate 4-semialdehyde => L-2,4-Diaminobutanoate. L-Glutamate + L-Aspartate 4-semialdehyde <=> 2-Oxoglutarate + L-2,4-Diaminobutanoate (R06977, EC 2.6.1.76). Catalysed by diaminobutyrate-2-oxoglutarate transaminase: MTO69_05980, ectB (MTO69_08135).
4. L-2,4-Diaminobutanoate => N(gamma)-Acetyldiaminobutyrate. L-2,4-Diaminobutanoate + Acetyl-CoA <=> N(gamma)-Acetyldiaminobutyrate + CoA (R06978, EC 2.3.1.178). Catalysed by L-2,4-diaminobutyric acid acetyltransferase: ectA (MTO69_08140).
5. N(gamma)-Acetyldiaminobutyrate => Ectoine. N(gamma)-Acetyldiaminobutyrate <=> H2O + Ectoine (R06979, EC 4.2.1.108). Catalysed by L-ectoine synthase: MTO69_08130.

Serine biosynthesis, glycerate-3P => serine (module M00020, complete in this genome)
1. 3-Phospho-D-glycerate <=> 3-Phosphonooxypyruvate. 3-Phospho-D-glycerate + NAD+ <=> 3-Phosphonooxypyruvate + NADH + H+ (R01513, EC 1.1.1.95). Catalysed by D-3-phosphoglycerate dehydrogenase / 2-oxoglutarate reductase: serA (MTO69_02150).
2. 3-Phosphonooxypyruvate <=> O-Phospho-L-serine. O-Phospho-L-serine + 2-Oxoglutarate <=> 3-Phosphonooxypyruvate + L-Glutamate (R04173, EC 2.6.1.52). Catalysed by phosphoserine aminotransferase: serC (MTO69_05260).
3. O-Phospho-L-serine => L-Serine. O-Phospho-L-serine + H2O <=> L-Serine + Orthophosphate (R00582, EC 3.1.3.3). Catalysed by phosphoserine phosphatase: serB (MTO69_02865).

Betaine biosynthesis, choline => betaine (module M00555, complete in this genome)
1. Choline => Betaine aldehyde. Choline + Acceptor <=> Betaine aldehyde + Reduced acceptor (R01025, EC 1.1.99.1). Catalysed by choline dehydrogenase: betA (MTO69_18560).
2. Betaine aldehyde => Betaine. Betaine aldehyde + NAD+ + H2O <=> Betaine + NADH + 2 H+ (R02565, EC 1.2.1.8). Catalysed by betaine-aldehyde dehydrogenase: betB (MTO69_18555). Alternatively: Betaine aldehyde + NADP+ + H2O <=> Betaine + NADPH + 2 H+ (R02566, EC 1.2.1.8). Catalysed by betaine-aldehyde dehydrogenase: betB.

Glycine cleavage system (module M00621, complete in this genome)
1. Glycine + Lipoylprotein <=> [Protein]-S8-aminomethyldihydrolipoyllysine + CO2 (R03425, EC 1.4.4.2). Catalysed by glycine cleavage system P protein (glycine dehydrogenase): gcvP (MTO69_17690).
2. [Protein]-S8-aminomethyldihydrolipoyllysine + Tetrahydrofolate <=> Dihydrolipoylprotein + 5,10-Methylenetetrahydrofolate + Ammonia (R04125, EC 2.1.2.10). Catalysed by glycine cleavage system T protein (aminomethyltransferase): gcvT (MTO69_17710).
3. Dihydrolipoylprotein => Lipoylprotein. Dihydrolipoylprotein + NAD+ <=> Lipoylprotein + NADH + H+ (R03815, EC 1.8.1.4). Catalysed by dihydrolipoyl dehydrogenase: lpdA (MTO69_11395).
4. From the substrate of step 2: Glycine + Tetrahydrofolate => Ammonia + 5,10-Methylenetetrahydrofolate. Glycine + Tetrahydrofolate + NAD+ <=> 5,10-Methylenetetrahydrofolate + Ammonia + CO2 + NADH + H+ (R01221, EC 1.4.1.27). Catalysed by glycine cleavage system P protein (glycine dehydrogenase): gcvP; dihydrolipoyl dehydrogenase: lpdA; glycine cleavage system T protein (aminomethyltransferase): gcvT; glycine cleavage system H protein: gcvH (MTO69_17695).

Further reactions
Glycine <=> L-Serine. 5,10-Methylenetetrahydrofolate + Glycine + H2O <=> Tetrahydrofolate + L-Serine (R00945, EC 2.1.2.1). Catalysed by glycine hydroxymethyltransferase: MTO69_03375, MTO69_17700.
L-Serine => Pyruvate. L-Serine <=> Pyruvate + Ammonia (R00220, EC 4.3.1.17, 4.3.1.19). Catalysed by L-serine dehydratase: MTO69_05635, MTO69_15065, MTO69_16590; threonine dehydratase: ilvA (MTO69_00085).
L-Threonine <=> Glycine. L-Threonine <=> Glycine + Acetaldehyde (R00751, EC 4.1.2.48). Catalysed by threonine aldolase: ltaE (MTO69_15030).
Glycine <=> L-2-Amino-3-oxobutanoic acid. Acetyl-CoA + Glycine <=> CoA + L-2-Amino-3-oxobutanoic acid (R00371, EC 2.3.1.29). Catalysed by glycine C-acetyltransferase: MTO69_18660.
Glycine <=> Glyoxylate. Glycine + 2-Oxoglutarate <=> Glyoxylate + L-Glutamate (R00372, EC 2.6.1.44). Catalysed by alanine-glyoxylate transaminase / serine-glyoxylate transaminase / serine-pyruvate transaminase: MTO69_01630.
Glycine <=> L-Allothreonine. L-Allothreonine <=> Glycine + Acetaldehyde (R06171, EC 4.1.2.48). Catalysed by threonine aldolase: ltaE.
L-Threonine => 2-Oxobutanoate. L-Threonine <=> 2-Oxobutanoate + Ammonia (R00996, EC 4.3.1.19). Catalysed by threonine dehydratase: ilvA.
L-Threonine => L-2-Amino-3-oxobutanoic acid. L-Threonine + NAD+ <=> L-2-Amino-3-oxobutanoic acid + NADH + H+ (R01465, EC 1.1.1.103). Catalysed by threonine 3-dehydrogenase: tdh (MTO69_18665).
L-Serine <=> Hydroxypyruvate. L-Serine + Pyruvate <=> Hydroxypyruvate + L-Alanine (R00585, EC 2.6.1.51). Catalysed by alanine-glyoxylate transaminase / serine-glyoxylate transaminase / serine-pyruvate transaminase: MTO69_01630.
L-Serine <=> Glycine. L-Serine + Glyoxylate <=> Hydroxypyruvate + Glycine (R00588, EC 2.6.1.45). Catalysed by alanine-glyoxylate transaminase / serine-glyoxylate transaminase / serine-pyruvate transaminase: MTO69_01630.
L-Serine <=> D-Serine (R00589, EC 5.1.1.10). Catalysed by amino-acid racemase: MTO69_14395.
L-Serine => Phosphatidylserine. CDP-diacylglycerol + L-Serine <=> CMP + Phosphatidylserine (R01800, EC 2.7.8.8). Catalysed by CDP-diacylglycerol---serine O-phosphatidyltransferase: pssA (MTO69_00815).
L-Serine => L-Tryptophan. L-Serine + Indoleglycerol phosphate <=> L-Tryptophan + D-Glyceraldehyde 3-phosphate + H2O (R02722, EC 4.2.1.20). Catalysed by tryptophan synthase alpha chain: trpA (MTO69_05475); tryptophan synthase beta chain: trpB (MTO69_05480).
D-Glycerate <=> Hydroxypyruvate. D-Glycerate + NAD+ <=> Hydroxypyruvate + NADH + H+ (R01388, EC 1.1.1.29). Catalysed by glycerate dehydrogenase: MTO69_01870.
D-Glycerate => 2-Phospho-D-glycerate. D-Glycerate + ATP <=> 2-Phospho-D-glycerate + ADP (R08572, EC 2.7.1.165). Catalysed by glycerate 2-kinase: MTO69_16420.
2-Phospho-D-glycerate <=> 3-Phospho-D-glycerate (R01518, EC 5.4.2.12). Catalysed by 2,3-bisphosphoglycerate-independent phosphoglycerate mutase: gpmM (MTO69_01270).

Compounds on the reference map, across all species
CO2; Ammonia; Pyruvate; Glycine; Glyoxylate; L-Aspartate; L-Serine; L-Tryptophan; L-Cysteine; Tetrahydrofolate; 2-Oxobutanoate; Choline; 5,10-Methylenetetrahydrofolate; Hydroxypyruvate; L-Threonine; 3-Phospho-D-glycerate; Sarcosine; D-Glycerate; L-Homoserine; Creatine; 5-Aminolevulinate; L-Aspartate 4-semialdehyde; Methylglyoxal; Betaine aldehyde; Guanidinoacetate; 2-Phospho-D-glycerate; Betaine; D-Serine; 1,3-Diaminopropane; O-Phospho-L-serine; N,N-Dimethylglycine; O-Phospho-L-homoserine; [Protein]-S8-aminomethyldihydrolipoyllysine; Aminoacetone; Lipoylprotein; L-Cystathionine; Phosphatidylserine; Dihydrolipoylprotein; 4-Phospho-L-aspartate; (R)-1-Aminopropan-2-ol; 3-Phosphonooxypyruvate; L-2,4-Diaminobutanoate; L-2-Amino-3-oxobutanoic acid; L-Allothreonine; Ectoine; N(gamma)-Acetyldiaminobutyrate; 5-Hydroxyectoine; N(alpha)-Acetyl-L-2,4-diaminobutyrate; (2S,3S)-2-Acetamido-3-hydroxy-4-aminobutyrate; 4-Amino-L-allothreonine

Modules complete in this genome
Serine biosynthesis, glycerate-3P => serine (M00020)
Ectoine biosynthesis, aspartate => ectoine (M00033)
Threonine biosynthesis, aspartate => homoserine => threonine (M00018)
Betaine biosynthesis, choline => betaine (M00555)
Glycine cleavage system (M00621)

Related pathways
Glycolysis / Gluconeogenesis; Citrate cycle (TCA cycle); Purine metabolism; Alanine, aspartate and glutamate metabolism; Cysteine and methionine metabolism; Valine, leucine and isoleucine biosynthesis; Lysine biosynthesis; Arginine and proline metabolism; Cyanoamino acid metabolism; D-Amino acid metabolism; Glycerophospholipid metabolism; Sphingolipid metabolism; Pyruvate metabolism; Glyoxylate and dicarboxylate metabolism; Propanoate metabolism; Methane metabolism; Porphyrin metabolism; Sulfur metabolism
